Organism: Tarenaya hassleriana
Source: PlantRegMap
Method: promoter motif matches that lie in conserved elements or pass the FunTFBS conservation filter

Targets with a functional binding site (FunTFBS) (144):
LOC104798351, LOC104798539, LOC104798540, LOC104798979, LOC104799402, LOC104800206, LOC104801137, LOC104801337, LOC104801478, LOC104801878, LOC104802129, LOC104802131, LOC104802232, LOC104802257, LOC104802399, LOC104802733, LOC104803260, LOC104803767, LOC104803883, LOC104804009, LOC104804176, LOC104804516, LOC104805124, LOC104805387, LOC104805390,
LOC104805530, LOC104805781, LOC104805958, LOC104806276, LOC104806306, LOC104806356, LOC104806694, LOC104806705, LOC104806831, LOC104806874, LOC104807036, LOC104807165, LOC104807426, LOC104807552, LOC104807571, LOC104807611, LOC104807846, LOC104808605, LOC104809354, LOC104809380, LOC104809754, LOC104810007, LOC104810025, LOC104810181, LOC104810279,
LOC104810484, LOC104810502, LOC104810784, LOC104811617, LOC104812431, LOC104812595, LOC104812716, LOC104812742, LOC104812890, LOC104812906, LOC104813330, LOC104813428, LOC104813740, LOC104813751, LOC104814317, LOC104814375, LOC104814376, LOC104814912, LOC104814979, LOC104815031, LOC104815290, LOC104815352, LOC104815470, LOC104815484, LOC104815637,
LOC104815712, LOC104815922, LOC104815924, LOC104816164, LOC104816330, LOC104816333, LOC104816578, LOC104816662, LOC104817330, LOC104817476, LOC104817557, LOC104817606, LOC104817708, LOC104817813, LOC104817927, LOC104818327, LOC104818328, LOC104818407, LOC104818715, LOC104818736, LOC104818901, LOC104818902, LOC104818971, LOC104818976, LOC104819072,
LOC104819475, LOC104819636, LOC104819668, LOC104819683, LOC104819805, LOC104820058, LOC104820176, LOC104820290, LOC104820561, LOC104820750, LOC104820988, LOC104821210, LOC104821305, LOC104821447, LOC104821464, LOC104821595, LOC104821626, LOC104821801, LOC104821858, LOC104821921, LOC104822354, LOC104822647, LOC104822753, LOC104823148, LOC104823175,
LOC104823241, LOC104823637, LOC104824308, LOC104824356, LOC104824461, LOC104824462, LOC104824553, LOC104824877, LOC104825174, LOC104825563, LOC104826302, LOC104826675, LOC104826870, LOC104826975, LOC104827002, LOC104827082, LOC104827198, LOC104827199, LOC104827252

Targets with a motif in a conserved element (130):
LOC104801263, LOC104807337, LOC104807278, LOC104808354, LOC104803633, LOC104817430, LOC104813156, LOC104821250, LOC104802916, LOC104807487, LOC104802910, LOC104820816, LOC104814486, LOC104804992, LOC104816649, LOC104807546, LOC104807078, LOC104819590, LOC104812311, LOC104818798, LOC104807040, LOC104817823, LOC104809834, LOC104806670, LOC104810740,
LOC104825236, LOC104823046, LOC104806234, LOC104813138, LOC104799530, LOC104804271, LOC104812804, LOC104811393, LOC104824605, LOC104812481, LOC104823040, LOC104817429, LOC104818222, LOC104823009, LOC104810566, LOC104811692, LOC104808697, LOC104818867, LOC104827590, LOC104807276, LOC104802598, LOC104802138, LOC104804286, LOC104803734, LOC104802042,
LOC104817894, LOC104814493, LOC104803420, LOC104805277, TRNAW-CCA, LOC104826448, LOC104826752, LOC104808152, LOC104802698, LOC104803249, LOC104825579, LOC104826334, LOC104807589, LOC104799220, LOC104801163, LOC104813128, LOC104819535, LOC104819849, LOC104806408, LOC104812814, LOC104817154, LOC104799365, LOC104816196, LOC104825471, LOC104811601,
LOC104802182, LOC104812439, LOC104813483, LOC104824739, LOC104805507, LOC104826419, LOC104808350, LOC104799731, LOC104810506, LOC104827133, LOC104825172, LOC104815080, LOC104801393, LOC104819441, LOC104824849, LOC104807878, LOC104826272, LOC104800568, LOC104819800, LOC104809362, LOC104813102, LOC104812847, LOC104810967, LOC104824026, LOC104814162,
LOC104824736, LOC104824376, LOC104802833, LOC104817024, LOC104811691, LOC104826437, LOC104819268, LOC104827131, LOC104816377, LOC104820990, LOC104813361, LOC104810071, LOC104811475, LOC104827346, LOC104812353, LOC104817326, LOC104803252, LOC104812818, LOC104800759, LOC104805984, LOC104826751, LOC104810584, LOC104810801, LOC104813639, LOC104812407,
LOC104808592, LOC104811738, LOC104825146, LOC104807223, LOC104826988

Regulon: LOC104813843 targets
Product: protein BRASSINAZOLE-RESISTANT 1
